N(7)-methylguanine-tRNA biosynthesis in Sphingorhabdus lacus

Class: tRNA modification. Proteins placed by automatic annotation (unreviewed entries).

Member: tRNA (guanine(46)-N(7))-methyltransferase (EC 2.1.1.33). Genes: trmB (EUU25_15125, A0A6I6L7H9)
  guanosine(46) in tRNA + S-adenosyl-L-methionine = N(7)-methylguanosine(46) in tRNA + S-adenosyl-L-homocysteine [RHEA:42708]
